Organism: Massariosphaeria phaeospora. Proteins placed by automatic annotation (unreviewed entries).

Sub-pathway: 4-aminobenzoate from chorismate
Step 1 of 2: aminodeoxychorismate synthase (EC 2.6.1.85). Genes: BDV95DRAFT_533776 (A0A7C8IK77)
  chorismate + L-glutamine = 4-amino-4-deoxychorismate + L-glutamate [RHEA:11672]

Sub-pathway: 7,8-dihydrofolate from 2-amino-4-hydroxy-6-hydroxymethyl-7,8-dihydropteridine diphosphate and 4-aminobenzoate
Step 1 of 2: dihydropteroate synthase (EC 2.5.1.15); 2-amino-4-hydroxy-6-hydroxymethyldihydropteridine diphosphokinase (EC 2.7.6.3); dihydroneopterin aldolase (EC 4.1.2.25). Genes: BDV95DRAFT_625405 (A0A7C8IEF0)
  (7,8-dihydropterin-6-yl)methyl diphosphate + 4-aminobenzoate = 7,8-dihydropteroate + diphosphate [RHEA:19949]
  6-hydroxymethyl-7,8-dihydropterin + ATP = (7,8-dihydropterin-6-yl)methyl diphosphate + AMP + H(+) [RHEA:11412]
  7,8-dihydroneopterin = 6-hydroxymethyl-7,8-dihydropterin + glycolaldehyde [RHEA:10540]

Not placed at a step:
Other members. Genes: BDV95DRAFT_445969 (A0A7C8M1K8)

Pathway: tetrahydrofolate biosynthesis (cofactor biosynthesis) in Massariosphaeria phaeospora.
